Amino sugar and nucleotide sugar metabolism - Enterobacteriaceae bacterium S05
KEGG pathway ebu00520
Organism: Enterobacteriaceae bacterium S05 (Prokaryotes > Bacteria > Enterobacteria > unclassified Enterobacteriaceae)
Derived from the reference map by orthology, which does not show that the pathway is active here.
Class: Metabolism > Carbohydrate metabolism

## UDP-MurNAc biosynthesis, Fru-6P => UDP-MurNAc (module M00995, complete in this genome)
1. D-Fructose 6-phosphate => D-Glucosamine 6-phosphate. L-Glutamine + D-Fructose 6-phosphate <=> L-Glutamate + D-Glucosamine 6-phosphate (R00768, EC 2.6.1.16). Catalysed by glutamine---fructose-6-phosphate transaminase (isomerizing): glmS (CUC76_15500).
2. D-Glucosamine 6-phosphate <=> alpha-D-Glucosamine 1-phosphate. alpha-D-Glucosamine 1-phosphate <=> D-Glucosamine 6-phosphate (R02060, EC 5.4.2.10). Catalysed by phosphoglucosamine mutase: CUC76_18375.
3. alpha-D-Glucosamine 1-phosphate => N-Acetyl-alpha-D-glucosamine 1-phosphate. Acetyl-CoA + alpha-D-Glucosamine 1-phosphate <=> CoA + N-Acetyl-alpha-D-glucosamine 1-phosphate (R05332, EC 2.3.1.157). Catalysed by bifunctional UDP-N-acetylglucosamine pyrophosphorylase / glucosamine-1-phosphate N-acetyltransferase: glmU (CUC76_15495).
4. N-Acetyl-alpha-D-glucosamine 1-phosphate => UDP-N-acetyl-alpha-D-glucosamine. UTP + N-Acetyl-alpha-D-glucosamine 1-phosphate <=> Diphosphate + UDP-N-acetyl-alpha-D-glucosamine (R00416, EC 2.7.7.23). Catalysed by bifunctional UDP-N-acetylglucosamine pyrophosphorylase / glucosamine-1-phosphate N-acetyltransferase: glmU.
5. UDP-N-acetyl-alpha-D-glucosamine => UDP-N-acetyl-3-(1-carboxyvinyl)-D-glucosamine. Phosphoenolpyruvate + UDP-N-acetyl-alpha-D-glucosamine <=> UDP-N-acetyl-3-(1-carboxyvinyl)-D-glucosamine + Orthophosphate (R00660, EC 2.5.1.7). Catalysed by UDP-N-acetylglucosamine 1-carboxyvinyltransferase: murA (CUC76_18310).
6. UDP-N-acetyl-3-(1-carboxyvinyl)-D-glucosamine => UDP-N-acetylmuramate. UDP-N-acetylmuramate + NAD+ <=> UDP-N-acetyl-3-(1-carboxyvinyl)-D-glucosamine + NADH + H+ (R03191, EC 1.3.1.98). Catalysed by UDP-N-acetylmuramate dehydrogenase: murB (CUC76_14355). Alternatively: UDP-N-acetylmuramate + NADP+ <=> UDP-N-acetyl-3-(1-carboxyvinyl)-D-glucosamine + NADPH + H+ (R03192, EC 1.3.1.98). Catalysed by UDP-N-acetylmuramate dehydrogenase: murB.

## UDP-Glc biosynthesis, Glc => UDP-Glc (module M00549, complete in this genome)
1. alpha-D-Glucose => alpha-D-Glucose 6-phosphate. ATP + alpha-D-Glucose <=> ADP + alpha-D-Glucose 6-phosphate (R01786, EC 2.7.1.2). Catalysed by glucokinase: CUC76_22605.
2. alpha-D-Glucose 6-phosphate <=> D-Glucose 1-phosphate. D-Glucose 1-phosphate <=> alpha-D-Glucose 6-phosphate (R00959, EC 5.4.2.2). Catalysed by phosphoglucomutase: CUC76_07805.
3. D-Glucose 1-phosphate <=> UDP-glucose. UTP + D-Glucose 1-phosphate <=> Diphosphate + UDP-glucose (R00289, EC 2.7.7.9). Catalysed by UTP--glucose-1-phosphate uridylyltransferase: CUC76_23910, galU (CUC76_25470).

## UDP-Gal biosynthesis, Gal => UDP-Gal (module M00554, complete in this genome)
1. alpha-D-Galactose => alpha-D-Galactose 1-phosphate. ATP + alpha-D-Galactose <=> ADP + alpha-D-Galactose 1-phosphate (R01092, EC 2.7.1.6). Catalysed by galactokinase: CUC76_07535.
2. alpha-D-Galactose 1-phosphate <=> UDP-alpha-D-galactose. UDP-glucose + alpha-D-Galactose 1-phosphate <=> D-Glucose 1-phosphate + UDP-alpha-D-galactose (R00955, EC 2.7.7.12). Catalysed by UDPglucose--hexose-1-phosphate uridylyltransferase: CUC76_07530.

## UDP-GlcA/GalA biosynthesis, UDP-Glc => UDP-GlcA => UDP-GalA (module M00999, complete in this genome)
1. UDP-glucose => UDP-glucuronate. UDP-glucose + H2O + 2 NAD+ <=> UDP-glucuronate + 2 NADH + 2 H+ (R00286, EC 1.1.1.22). Catalysed by UDPglucose 6-dehydrogenase: CUC76_23980.
2. UDP-glucuronate <=> UDP-D-galacturonate (R01385, EC 5.1.3.6). Catalysed by UDP-glucuronate 4-epimerase: CUC76_23985.

## Further reactions
1,6-Anhydro-N-acetyl-beta-muramate => N-Acetylmuramic acid 6-phosphate. ATP + 1,6-Anhydro-N-acetyl-beta-muramate + H2O <=> ADP + N-Acetylmuramic acid 6-phosphate (R12755, EC 2.7.1.170). Catalysed by anhydro-N-acetylmuramic acid kinase: CUC76_01215.
N-Acetyl-D-glucosamine => N-Acetyl-D-glucosamine 6-phosphate. ATP + N-Acetyl-D-glucosamine <=> ADP + N-Acetyl-D-glucosamine 6-phosphate (R01201, EC 2.7.1.59). Catalysed by N-acetylglucosamine kinase: CUC76_05640.
D-Fructose 6-phosphate <=> D-Mannose 6-phosphate. D-Mannose 6-phosphate <=> D-Fructose 6-phosphate (R00772, EC 5.3.1.8). Catalysed by mannose-6-phosphate isomerase: CUC76_03440.
UDP-glucose <=> UDP-alpha-D-galactose (R00291, EC 5.1.3.2). Catalysed by UDP-glucose 4-epimerase: galE (CUC76_07525).
D-Glucosamine 6-phosphate => D-Fructose 6-phosphate. D-Glucosamine 6-phosphate + H2O <=> D-Fructose 6-phosphate + Ammonia (R00765, EC 3.5.99.6). Catalysed by glucosamine-6-phosphate deaminase: CUC76_07885.
UDP-N-acetyl-alpha-D-glucosamine <=> UDP-N-acetyl-D-mannosamine (R00420, EC 5.1.3.14). Catalysed by UDP-N-acetylglucosamine 2-epimerase (non-hydrolysing): CUC76_14680.
Chitin => N-Acetyl-D-glucosamine. Chitin + H2O <=> N-Acetyl-D-glucosamine + Chitin (R01206, EC 3.2.1.14). Catalysed by chitinase: CUC76_04695.
N-Acetyl-D-mannosamine => N-Acetyl-D-mannosamine 6-phosphate. ATP + N-Acetyl-D-mannosamine <=> ADP + N-Acetyl-D-mannosamine 6-phosphate (R02705, EC 2.7.1.60). Catalysed by N-acylmannosamine kinase: CUC76_18160.
N-Acetyl-D-mannosamine 6-phosphate <=> N-Acetyl-D-glucosamine 6-phosphate. N-Acetyl-D-glucosamine 6-phosphate <=> N-Acetyl-D-mannosamine 6-phosphate (R02087, EC 5.1.3.9). Catalysed by N-acylglucosamine-6-phosphate 2-epimerase: CUC76_18155.
N-Acetyl-D-glucosamine 6-phosphate => D-Glucosamine 6-phosphate. N-Acetyl-D-glucosamine 6-phosphate + H2O <=> D-Glucosamine 6-phosphate + Acetate (R02059, EC 3.5.1.25). Catalysed by N-acetylglucosamine-6-phosphate deacetylase: CUC76_07890.
N-Acetyl-D-glucosamine => N-Acetyl-D-glucosamine 6-phosphate. Protein N(pi)-phospho-L-histidine + N-Acetyl-D-glucosamine <=> Protein histidine + N-Acetyl-D-glucosamine 6-phosphate (R05199, EC 2.7.1.193). Catalysed by sugar PTS system EIIA component: CUC76_22465; N-acetylglucosamine PTS system EIICBA or EIICB component: CUC76_07875.
Chitin => Chitobiose. Chitin + H2O <=> Chitobiose + Chitin (R02334, EC 3.2.1.14). Catalysed by chitinase: CUC76_04695.
N-Acetylmuramic acid 6-phosphate <=> N-Acetyl-D-glucosamine 6-phosphate. (R)-Lactate + N-Acetyl-D-glucosamine 6-phosphate <=> N-Acetylmuramic acid 6-phosphate + H2O (R08555, EC 4.2.1.126). Catalysed by N-acetylmuramic acid 6-phosphate etherase: CUC76_03230, murQ (CUC76_15915).
N-Acetylmuramate => N-Acetylmuramic acid 6-phosphate. N-Acetylmuramate + Protein N(pi)-phospho-L-histidine <=> N-Acetylmuramic acid 6-phosphate + Protein histidine (R08559, EC 2.7.1.192). Catalysed by sugar PTS system EIIA component: CUC76_22465; N-acetylmuramic acid PTS system EIICB component: CUC76_15910.
alpha-D-Glucose 6-phosphate <=> beta-D-Fructose 6-phosphate (R02740, EC 5.3.1.9). Catalysed by glucose-6-phosphate isomerase: CUC76_14035.
alpha-D-Glucose 6-phosphate <=> D-Fructose 6-phosphate (R13199, EC 5.3.1.9). Catalysed by glucose-6-phosphate isomerase: CUC76_14035.
D-Glucose 1-phosphate <=> ADP-glucose. ATP + D-Glucose 1-phosphate <=> Diphosphate + ADP-glucose (R00948, EC 2.7.7.27). Catalysed by glucose-1-phosphate adenylyltransferase: glgC (CUC76_17285).
D-Glucose 1-phosphate => dTDP-glucose. dTTP + D-Glucose 1-phosphate <=> Diphosphate + dTDP-glucose (R02328, EC 2.7.7.24). Catalysed by glucose-1-phosphate thymidylyltransferase: rfbA (CUC76_14665), rfbA (CUC76_23995).
1,4-beta-D-Xylan => D-Xylose. D-Xylose + 1,4-beta-D-Xylan <=> 1,4-beta-D-Xylan + H2O (R01433, EC 3.2.1.37). Catalysed by xylan 1,4-beta-xylosidase: CUC76_12460.
D-Mannose => D-Mannose 6-phosphate. Protein N(pi)-phospho-L-histidine + D-Mannose <=> Protein histidine + D-Mannose 6-phosphate (R02630, EC 2.7.1.191). Catalysed by mannose PTS system EIIAB component: CUC76_24895; mannose PTS system EIIC component: CUC76_24890; mannose PTS system EIID component: CUC76_24885.
D-Fructose => D-Fructose 6-phosphate. ATP + D-Fructose <=> ADP + D-Fructose 6-phosphate (R00760, EC 2.7.1.4). Catalysed by fructokinase: CUC76_08890, CUC76_09905, CUC76_20860.
D-Glucose => alpha-D-Glucose 6-phosphate. Protein N(pi)-phospho-L-histidine + D-Glucose <=> Protein histidine + alpha-D-Glucose 6-phosphate (R02738, EC 2.7.1.199). Catalysed by sugar PTS system EIIA component: CUC76_22465; glucose PTS system EIICB or EIICBA component: CUC76_05735; maltose/glucose PTS system EIICB component: CUC76_03455; glucose PTS system EIICBA or EIICB component: CUC76_14925.

## Compounds on the reference map, across all species
UDP-glucose; D-Glucose; UDP-N-acetyl-alpha-D-glucosamine; UDP-alpha-D-galactose; D-Fructose 6-phosphate; D-Fructose; GDP-mannose; D-Glucose 1-phosphate; CMP-N-acetylneuraminate; N-Acetyl-D-glucosamine; D-Mannose; UDP-glucuronate; D-Xylose; UDP-D-xylose; D-Glucuronate; UDP-N-acetyl-D-galactosamine; D-Arabinose; L-Arabinose; alpha-D-Glucose; N-Acetylneuraminate; D-Mannose 6-phosphate; GDP-L-fucose; D-Glucosamine; D-Galacturonate; D-Glucosamine 6-phosphate; N-Acetyl-D-glucosamine 6-phosphate; GDP-glucose; alpha-D-Galactose 1-phosphate; Chitin; ADP-glucose; CDP-glucose; UDP-D-galacturonate; D-Mannose 1-phosphate; N-Acetyl-D-mannosamine; alpha-D-Glucose 6-phosphate; Pectin; Chitosan; UDP-L-arabinose; GDP-D-mannuronate; alpha-D-Galactose; Ferricytochrome b5; Ferrocytochrome b5; L-Fucose; UDP-N-acetylmuramate; N-Acetyl-D-galactosamine; UDP-N-acetyl-D-mannosamine; CDP-4-dehydro-6-deoxy-D-glucose; GDP-4-dehydro-6-deoxy-D-mannose; UDP-apiose; Chitobiose; CDP-abequose; UDP-L-rhamnose; GDP-L-galactose; 1,4-beta-D-Xylan; Arabinan; N-Acetylmuramate; GDP-6-deoxy-D-talose; L-Fucose 1-phosphate; GDP-6-deoxy-D-mannose; N-Glycoloyl-neuraminate; CDP-3,6-dideoxy-D-glucose; CDP-3,6-dideoxy-D-mannose; CMP-N-glycoloylneuraminate; UDP-alpha-D-galactofuranose; beta-L-Arabinose 1-phosphate; 1-Phospho-alpha-D-galacturonate; UDP-4-dehydro-6-deoxy-D-glucose; N-Acetyl-D-mannosamine 6-phosphate; CDP-4-dehydro-3,6-dideoxy-D-glucose; N-Acetyl-alpha-D-glucosamine 1-phosphate; UDP-N-acetyl-2-amino-2-deoxy-D-glucuronate; UDP-2-acetamido-4-dehydro-2,6-dideoxyglucose; UDP-2-acetamido-4-amino-2,4,6-trideoxy-alpha-D-glucose; UDP-N-acetyl-3-(1-carboxyvinyl)-D-glucosamine; D-Glucuronate 1-phosphate; D-Glucosaminide; alpha-D-Glucosamine 1-phosphate; UDP-N-acetyl-D-mannosaminouronate; N-Acetylneuraminate 9-phosphate; D-Galactosamine 6-phosphate; UDP-6-sulfoquinovose; UDP-N-acetyl-D-galactosaminuronic acid; GDP-L-gulose; UDP-L-Ara4N; UDP-L-Ara4FN; UDP-L-Ara4O; Undecaprenyl phosphate alpha-L-Ara4FN; Undecaprenyl phosphate alpha-L-Ara4N; alpha-D-Arabinopyranose 1-phosphate; N-Acetylmuramic acid 6-phosphate; GDP-D-arabinopyranose; CDP-4-dehydro-3,6-dideoxy-D-glucose epimer; CDP-ascarylose; UDP-4-keto-rhamnose; N-Acetyl-alpha-D-galactosamine 1-phosphate; UDP-L-arabinofuranose; UDP-2,3-diacetamido-2,3-dideoxy-alpha-D-glucuronate; UDP-2,3-diacetamido-2,3-dideoxy-alpha-D-mannuronate; 1,6-Anhydro-N-acetyl-beta-muramate; UDP-2-acetamido-2,6-dideoxy-beta-L-arabino-hexos-4-ulose; UDP-4-amino-4,6-dideoxy-N-acetyl-beta-L-altrosamine; UDP-2,4-bis(acetamido)-2,4,6-trideoxy-beta-L-altropyranose; 2,4-Bis(acetamido)-2,4,6-trideoxy-beta-L-altropyranose; Pseudaminic acid; CMP-pseudaminic acid; UDP-N,N'-diacetylbacillosamine; UDP-2-acetamido-3-amino-2,3-dideoxy-alpha-D-glucuronate; UDP-2-acetamido-2-deoxy-alpha-D-ribo-hex-3-uluronate; N,N'-Diacetyllegionaminate; CMP-N,N'-diacetyllegionaminate; 2,4-Diacetamido-2,4,6-trideoxy-D-mannopyranose; GDP-4-amino-4,6-dideoxy-alpha-D-mannose; GDP-4-acetamido-4,6-dideoxy-alpha-D-mannose; 3-Deoxy-D-glycero-D-galacto-non-2-ulopyranosonate; N-Acetylmuramic acid alpha-1-phosphate; 3-Deoxy-D-glycero-D-galacto-non-2-ulopyranosonate 9-phosphate; CMP-3-deoxy-D-glycero-D-galacto-non-2-ulopyranosonate; alpha-D-Galactosamine 1-phosphate

## Modules complete in this genome
UDP-Glc biosynthesis, Glc => UDP-Glc (M00549)
UDP-Gal biosynthesis, Gal => UDP-Gal (M00554)
UDP-GlcNAc biosynthesis, prokaryotes, Fru-6P => UDP-GlcNAc (M00909)
UDP-MurNAc biosynthesis, Fru-6P => UDP-MurNAc (M00995)
UDP-GlcA/GalA biosynthesis, UDP-Glc => UDP-GlcA => UDP-GalA (M00999)

## Related pathways
Glycolysis / Gluconeogenesis; Pentose and glucuronate interconversions; Fructose and mannose metabolism; Galactose metabolism; Ascorbate and aldarate metabolism; Starch and sucrose metabolism; Polyketide sugar unit biosynthesis; Acarbose and validamycin biosynthesis; Lipopolysaccharide biosynthesis; Peptidoglycan biosynthesis
